DTTP biosynthesis in Kribbella amoyensis

Class: Pyrimidine metabolism. Proteins placed by automatic annotation (unreviewed entries).

Member: thymidylate synthase (EC 2.1.1.45). Genes: thyA (FB561_0394, A0A561BKD1)
  dUMP + (6R)-5,10-methylene-5,6,7,8-tetrahydrofolate = 7,8-dihydrofolate + dTMP [RHEA:12104]
